A KEGG organism pathway
Organism: Herbinix luporum (Prokaryotes > Bacteria > Clostridia > Herbinix)
The steps and any description are KEGG's general ones. This genome's genes are matched to them by orthology.

## Reaction sequence 1 (genes listed for only part of it)
1) Malonyl-[acyl-carrier protein] => Malonyl-[acp] methyl ester. Reaction R09543. No gene is listed for this step.
2) Malonyl-[acp] methyl ester => 3-Ketoglutaryl-[acp] methyl ester. Malonyl-[acp] methyl ester + Malonyl-[acyl-carrier protein] <=> 3-Ketoglutaryl-[acp] methyl ester + CO2 + Acyl-carrier protein (R10115, EC 2.3.1.179). Catalysed by 3-oxoacyl-[acyl-carrier-protein] synthase II: fabF (SD1D_1847).
3) 3-Ketoglutaryl-[acp] methyl ester => 3-Hydroxyglutaryl-[acp] methyl ester. 3-Ketoglutaryl-[acp] methyl ester + NADPH + H+ <=> 3-Hydroxyglutaryl-[acp] methyl ester + NADP+ (R10116, EC 1.1.1.100). Catalysed by 3-oxoacyl-[acyl-carrier protein] reductase: fabG (SD1D_0221), SD1D_0356, fabG2 (SD1D_1848).
4) 3-Hydroxyglutaryl-[acp] methyl ester => Enoylglutaryl-[acp] methyl ester. 3-Hydroxyglutaryl-[acp] methyl ester <=> Enoylglutaryl-[acp] methyl ester + H2O (R10117, EC 4.2.1.59). Catalysed by 3-hydroxyacyl-[acyl-carrier-protein] dehydratase: SD1D_1845.
5) Enoylglutaryl-[acp] methyl ester => Glutaryl-[acp] methyl ester. Reaction R10118. No gene is listed for this step.
6) Glutaryl-[acp] methyl ester => 3-Ketopimeloyl-[acp] methyl ester. Glutaryl-[acp] methyl ester + Malonyl-[acyl-carrier protein] <=> 3-Ketopimeloyl-[acp] methyl ester + CO2 + Acyl-carrier protein (R10119, EC 2.3.1.179). Catalysed by 3-oxoacyl-[acyl-carrier-protein] synthase II: fabF.
7) 3-Ketopimeloyl-[acp] methyl ester => 3-Hydroxypimeloyl-[acp] methyl ester. 3-Ketopimeloyl-[acp] methyl ester + NADPH + H+ <=> 3-Hydroxypimeloyl-[acp] methyl ester + NADP+ (R10120, EC 1.1.1.100). Catalysed by 3-oxoacyl-[acyl-carrier protein] reductase: fabG, SD1D_0356, fabG2.
8) 3-Hydroxypimeloyl-[acp] methyl ester => Enoylpimeloyl-[acp] methyl ester. 3-Hydroxypimeloyl-[acp] methyl ester <=> Enoylpimeloyl-[acp] methyl ester + H2O (R10121, EC 4.2.1.59). Catalysed by 3-hydroxyacyl-[acyl-carrier-protein] dehydratase: SD1D_1845.
9) Enoylpimeloyl-[acp] methyl ester => Pimeloyl-[acyl-carrier protein] methyl ester. Reaction R10122. No gene is listed for this step.
10) Pimeloyl-[acyl-carrier protein] methyl ester => Pimeloyl-[acyl-carrier protein]. Reaction R09725. No gene is listed for this step.

## Further reactions
Dethiobiotin => Biotin. Dethiobiotin + Sulfur donor + 2 S-Adenosyl-L-methionine + 2 e- + 2 H+ <=> Biotin + 2 L-Methionine + 2 5'-Deoxyadenosine (R01078, EC 2.8.1.6). Catalysed by biotin synthase: SD1D_2281.
Biotin => Biotinyl-5'-AMP. ATP + Biotin <=> Diphosphate + Biotinyl-5'-AMP (R01074, EC 6.3.4.15). Catalysed by BirA family transcriptional regulator, biotin operon repressor / biotin---[acetyl-CoA-carboxylase] ligase: SD1D_0943.
Biotinyl-5'-AMP => Holo-[carboxylase]. Biotinyl-5'-AMP + Apo-[carboxylase] <=> AMP + Holo-[carboxylase] (R05145, EC 6.3.4.15). Catalysed by BirA family transcriptional regulator, biotin operon repressor / biotin---[acetyl-CoA-carboxylase] ligase: SD1D_0943.

The pathway described above: Biotin metabolism - Herbinix luporum
KEGG pathway hsd00780
Class: Metabolism > Metabolism of cofactors and vitamins

Biotin (vitamin H or vitamin B7) is the essential cofactor of biotin-dependent carboxylases, such as pyruvate carboxylase and acetyl-CoA carboxylase. Mammals cannot synthesize biotin, while in bacteria, fungi, and plants it is synthesized from pimelate thioester through different pathways. In E. coli and many organisms, pimelate thioester is derived from malonyl-ACP. The pathway starts with the methylation to malonyl-ACP methyl ester, followed by the fatty acid chain elongation cycle to form pimeloyl-ACP methyl ester, which is then demethylated to form pimeloyl-ACP. Pimeloyl-ACP is converted to biotin through the final four steps in the biotin bicyclic ring assembly, which are conserved among biotin-producing organisms. In B. subtilis, biotin is derived from pimeloyl-ACP formed by oxidative cleavage of long-chain acyl-ACPs. Some bacteria synthesize biotin from pimeloyl-CoA derived from pimelate. Biotin is covalently attached to biotin-dependent carboxylase by biotin protein ligase, also known as holocarboxylase synthase in mammals, to form an active holocarboxylase. After degradation of the biotinylated carboxylase into biocytin, it is further degraded by biotinidase to release free biotin, which is recycled in holocarboxylase synthesis. Biotin is catabolized by beta-oxidation of the valeric acid side chain or oxidation of sulfur in the heterocyclic ring.
